Glycogen biosynthesis in Rhizopogon vesiculosus

Class: Glycan biosynthesis. Proteins placed by automatic annotation (unreviewed entries).

Member: glycogen(starch) synthase (EC 2.4.1.11). Genes: AZE42_06662 (A0A1J8QF03)
  [(1->4)-alpha-D-glucosyl](n) + UDP-alpha-D-glucose = [(1->4)-alpha-D-glucosyl](n+1) + UDP + H(+) [RHEA:18549]
Other members. Genes: AZE42_00458 (A0A1J8R0W2)
